Carbohydrate-active enzymes of one genome, by CAZy family (locus or protein name [GenBank protein]).
Glycoside Hydrolases (GH) in 29 proteins; GlycosylTransferases (GT) in 30 proteins; Polysaccharide Lyases (PL) in 6 proteins; Carbohydrate Esterases (CE) in 2 proteins; Carbohydrate-Binding Modules (CBM) in 8 proteins

GH3 (2): UYA_08260 [APU29721.1]; UYA_17060 [APU32879.1]
GH13 (7): UYA_16555 [APU31252.1]; UYA_16525 [APU31246.1]; UYA_12730 [APU30546.1]; UYA_17750 [APU31479.1]; UYA_12655 (fragment) [APU30532.1]; UYA_12665 [APU30534.1]; UYA_12735 [APU30547.1]
GH13+CBM20 (1): UYA_16570 [APU31255.1]
GH23 (3): UYA_17925 [APU31513.1]; UYA_08180 [APU29705.1]; UYA_11175 [APU30265.1]
GH23+CBM50+CBM50+CBM50 (1): UYA_13375 [APU30666.1]
GH33 (1): UYA_00555 [APU28273.1]
GH73 (1): UYA_15120 [APU30980.1]
GH77 (1): UYA_12660 [APU30533.1]
GH88 (1): UYA_22865 [APU32430.1]
GH103 (2): UYA_19755 [APU31853.1]; UYA_19785 [APU31859.1]
GH114 (1): UYA_01280 (fragment) [APU28414.1]
GH186 (1): UYA_17055 (MdoG) [APU31346.1]
GHnc (3): UYA_06660 [APU29424.1]; UYA_08470 [APU29763.1]; UYA_19780 [APU31858.1]
GT2 (6): UYA_04880 [APU29100.1]; UYA_23100 [APU32931.1]; UYA_15330 [APU31016.1]; UYA_02745 [APU28697.1]; UYA_17050 [APU31345.1]; UYA_02735 [APU28695.1]
GT2+GT2 (1): UYA_15015 [APU30961.1]
GT2+GTnc (1): UYA_23060 [APU32463.1]
GT4 (3): UYA_09955 [APU30041.1]; UYA_09745 [APU30001.1]; UYA_02700 [APU28688.1]
GT5 (1): UYA_12650 [APU30531.1]
GT9 (2): UYA_02695 [APU28687.1]; UYA_02690 [APU28686.1]
GT19 (1): UYA_16100 [APU31163.1]
GT20 (1): UYA_16505 [APU31243.1]
GT28 (1): UYA_04530 [APU29034.1]
GT30 (1): UYA_02835 [APU28715.1]
GT35 (1): UYA_12705 [APU30542.1]
GT51 (4): UYA_03545 [APU28850.1]; UYA_02490 [APU28648.1]; UYA_22215 [APU32310.1]; UYA_18620 [APU31634.1]
GT84+GH189+GH94 (1): UYA_11905 [APU30397.1]
GT104 (1): UYA_12005 [APU32832.1]
GT119 (2): UYA_19790 [APU31860.1]; UYA_04525 [APU29033.1]
GT121 (1): UYA_02755 [APU28699.1]
GTnc (1): UYA_15080 [APU32865.1]
PL5 (2): UYA_15370 [APU31024.1]; UYA_04850 (AlgL) [APU29095.1]
PL7 (4): UYA_10780 [APU30190.1]; UYA_12870 [APU30573.1]; UYA_15380 [APU31026.1]; UYA_02080 [APU28570.1]
CE4 (1): UYA_14645 [APU30890.1]
CE11 (1): UYA_04560 [APU29040.1]
CBM48+GH13 (2): UYA_12675 [APU30536.1]; UYA_12725 [APU30545.1]
CBM50 (4): UYA_16005 [APU32873.1]; UYA_00220 [APU28208.1]; UYA_01845 [APU28524.1]; UYA_02940 [APU28734.1]

Name of this entry: Ectopseudomonas alcaliphila JAB1.